One subsystem of EMBL GEMs Pilibacter termitis ATCC BAA 1030, a genome-scale metabolic model of Pilibacter termitis ATCC BAA 1030: 38 reactions and 16 genes.
The model file names no subsystems; reactions are grouped by the subsystem or pathway that their identifiers have in BiGG, VMH, KEGG or MetaCyc, so a group may be only a fragment of its pathway.

1. 1,2 diacylglycerol transport via flipping (periplasm to cytoplasm, n-C12:0)
   1,2-Diacyl-sn-glycerol (didodecanoyl, n-C12:0) [periplasm] → 1,2-Diacyl-sn-glycerol (didodecanoyl, n-C12:0) [cytosol]

2. 1,2 diacylglycerol transport via flipping (periplasm to cytoplasm, n-C14:0)
   1,2-Diacyl-sn-glycerol (ditetradecanoyl, n-C14:0) [periplasm] → 1,2-Diacyl-sn-glycerol (ditetradecanoyl, n-C14:0) [cytosol]

3. 1,2 diacylglycerol transport via flipping (periplasm to cytoplasm, n-C18:0)
   1,2-Diacyl-sn-glycerol (dioctadecanoyl, n-C18:0) [periplasm] → 1,2-Diacyl-sn-glycerol (dioctadecanoyl, n-C18:0) [cytosol]

4. 1,2 diacylglycerol transport via flipping (periplasm to cytoplasm, n-C18:1)
   1,2-Diacyl-sn-glycerol (dioctadec-11-enoyl, n-C18:1) [periplasm] → 1,2-Diacyl-sn-glycerol (dioctadec-11-enoyl, n-C18:1) [cytosol]

5. (R)-Propane-1,2-diol facilitated transport (periplasm)
   (R)-Propane-1,2-diol [periplasm] ⇌ (R)-Propane-1,2-diol [cytosol]

6. 2-Acyl-sn-glycero-3-phosphatidate (n-C16:0) transporter via facilitated diffusion (periplasm)
   2-hexadecanoyl-sn-glycerol 3-phosphate [periplasm] → 2-hexadecanoyl-sn-glycerol 3-phosphate [cytosol]

7. 2-Acyl-sn-glycero-3-phosphoethanolamine (n-C12:0) transporter via facilitated diffusion (periplasm)
   2-Acyl-sn-glycero-3-phosphoethanolamine (n-C12:0) [periplasm] → 2-Acyl-sn-glycero-3-phosphoethanolamine (n-C12:0) [cytosol]

8. 2-Acyl-sn-glycero-3-phosphoethanolamine (n-C14:0) transporter via facilitated diffusion (periplasm)
   2-Acyl-sn-glycero-3-phosphoethanolamine (n-C14:0) [periplasm] → 2-Acyl-sn-glycero-3-phosphoethanolamine (n-C14:0) [cytosol]

9. 2-Acyl-sn-glycero-3-phosphoethanolamine (n-C14:1) transporter via facilitated diffusion (periplasm)
   2-Acyl-sn-glycero-3-phosphoethanolamine (n-C14:1) [periplasm] → 2-Acyl-sn-glycero-3-phosphoethanolamine (n-C14:1) [cytosol]

10. 2-Acyl-sn-glycero-3-phosphoethanolamine (n-C16:0) transporter via facilitated diffusion (periplasm)
   2-Acyl-sn-glycero-3-phosphoethanolamine (n-C16:0) [periplasm] → 2-Acyl-sn-glycero-3-phosphoethanolamine (n-C16:0) [cytosol]

11. 2-Acyl-sn-glycero-3-phosphoethanolamine (n-C18:0) transporter via facilitated diffusion (periplasm)
   2-Acyl-sn-glycero-3-phosphoethanolamine (n-C18:0) [periplasm] → 2-Acyl-sn-glycero-3-phosphoethanolamine (n-C18:0) [cytosol]

12. 2-Acyl-sn-glycero-3-phosphoethanolamine (n-C18:1) transporter via facilitated diffusion (periplasm)
   2-Acyl-sn-glycero-3-phosphoethanolamine (n-C18:1) [periplasm] → 2-Acyl-sn-glycero-3-phosphoethanolamine (n-C18:1) [cytosol]

13. 2-Acyl-sn-glycero-3-phosphoglycerol (n-C16:0) transporter via facilitated diffusion (periplasm)
   2-Acyl-sn-glycero-3-phosphoglycerol (n-C16:0) [periplasm] → 2-Acyl-sn-glycero-3-phosphoglycerol (n-C16:0) [cytosol]

14. 4 hydroxyphenylacetate transport in via proton symport periplasm
   H+ [periplasm] + 4-Hydroxyphenylacetate [periplasm] → H+ [cytosol] + 4-Hydroxyphenylacetate [cytosol]
   Genes: WP_078806540.1 or WP_078806576.1 or WP_078807798.1

15. N-acetylmuramate transport via PEP:Pyr PTS (periplasm)
   Phosphoenolpyruvate [cytosol] + N-Acetylmuramate [periplasm] → N-acetylmuramate 6-phosphate [cytosol] + Pyruvate [cytosol]

16. Pyruvate reversible transport via proton symport (periplasm)
   H+ [periplasm] + Pyruvate [periplasm] ⇌ H+ [cytosol] + Pyruvate [cytosol]

17. Adenine transport via proton symport (reversible) (periplasm)
   Adenine [periplasm] + H+ [periplasm] ⇌ Adenine [cytosol] + H+ [cytosol]
   Genes: WP_078806579.1

18. L-ascorbate transport via PEP:Pyr PTS (periplasm)
   Phosphoenolpyruvate [cytosol] + L-Ascorbate [periplasm] → L-ascorbate-6-phosphate [cytosol] + Pyruvate [cytosol]

19. Cellobiose transport via PEPPyr PTS
   Phosphoenolpyruvate [cytosol] + Cellobiose [extracellular space] → Pyruvate [cytosol] + 6pgg c [cytosol]
   Genes: (WP_078807425.1 and WP_078807426.1 and WP_078807507.1) or (WP_078806184.1 and WP_078806686.1 and WP_078807425.1 and WP_078807426.1 and WP_078807507.1)

20. L-cysteine export via ABC system (cytoplasm to periplasm), EC 3.6.3.21
   ATP [cytosol] + L-Cysteine [cytosol] + H2O [cytosol] → ADP [cytosol] + H+ [cytosol] + Phosphate [cytosol] + L-Cysteine [periplasm]
   Genes: WP_078806458.1 and WP_078808086.1

21. D-arabinose transport via proton antiport (periplasm)
   H+ [periplasm] + D Arabinose [cytosol] → H+ [cytosol] + D Arabinose [periplasm]
   Genes: WP_078806871.1

22. H2O transport via diffusion (periplasm)
   H2O [periplasm] ⇌ H2O [cytosol]
   Genes: none (spontaneous)

23. Phosphatidate transport via ABC system (n-C12:0, periplasm)
   ATP [cytosol] + H2O [cytosol] + 1,2-didodecanoyl-sn-glycerol 3-phosphate [cytosol] → ADP [cytosol] + H+ [cytosol] + Phosphate [cytosol] + 1,2-didodecanoyl-sn-glycerol 3-phosphate [periplasm]
   Genes: WP_078807377.1

24. Phosphatidate transport via ABC system (n-C14:0, periplasm)
   ATP [cytosol] + H2O [cytosol] + 1,2-ditetradecanoyl-sn-glycerol 3-phosphate [cytosol] → ADP [cytosol] + H+ [cytosol] + Phosphate [cytosol] + 1,2-ditetradecanoyl-sn-glycerol 3-phosphate [periplasm]
   Genes: WP_078807377.1

25. Phosphatidate transport via ABC system (n-C16:0, periplasm)
   ATP [cytosol] + H2O [cytosol] + 1,2-dihexadecanoyl-sn-glycerol 3-phosphate [cytosol] → ADP [cytosol] + H+ [cytosol] + Phosphate [cytosol] + 1,2-dihexadecanoyl-sn-glycerol 3-phosphate [periplasm]
   Genes: WP_078807377.1

26. Phosphatidate transport via ABC system (n-C18:0, periplasm)
   ATP [cytosol] + H2O [cytosol] + 1,2-dioctadecanoyl-sn-glycerol 3-phosphate [cytosol] → ADP [cytosol] + H+ [cytosol] + Phosphate [cytosol] + 1,2-dioctadecanoyl-sn-glycerol 3-phosphate [periplasm]
   Genes: WP_078807377.1

27. Phosphatidate transport via ABC system (n-C18:1, periplasm)
   ATP [cytosol] + H2O [cytosol] + 1,2-dioctadec-11-enoyl-sn-glycerol 3-phosphate [cytosol] → ADP [cytosol] + H+ [cytosol] + Phosphate [cytosol] + 1,2-dioctadec-11-enoyl-sn-glycerol 3-phosphate [periplasm]
   Genes: WP_078807377.1

28. Phosphatidylethanolamine transport via ABC system (n-C12:0, periplasm)
   ATP [cytosol] + H2O [cytosol] + Phosphatidylethanolamine (didodecanoyl, n-C12:0) [cytosol] → ADP [cytosol] + H+ [cytosol] + Phosphate [cytosol] + Phosphatidylethanolamine (didodecanoyl, n-C12:0) [periplasm]
   Genes: WP_078806939.1 or WP_078807377.1

29. Phosphatidylethanolamine transport via ABC system (n-C14:0, periplasm)
   ATP [cytosol] + H2O [cytosol] + Phosphatidylethanolamine (ditetradecanoyl, n-C14:0) [cytosol] → ADP [cytosol] + H+ [cytosol] + Phosphate [cytosol] + Phosphatidylethanolamine (ditetradecanoyl, n-C14:0) [periplasm]
   Genes: WP_078807377.1

30. Phosphatidylethanolamine transport via ABC system (n-C14:1, periplasm)
   ATP [cytosol] + H2O [cytosol] + Phosphatidylethanolamine (ditetradec-7-enoyl, n-C14:1) [cytosol] → ADP [cytosol] + H+ [cytosol] + Phosphate [cytosol] + Phosphatidylethanolamine (ditetradec-7-enoyl, n-C14:1) [periplasm]
   Genes: WP_078807377.1

31. Phosphatidylethanolamine transport via ABC system (n-C16:0, periplasm)
   ATP [cytosol] + H2O [cytosol] + Phosphatidylethanolamine (dihexadecanoyl, n-C16:0) [cytosol] → ADP [cytosol] + H+ [cytosol] + Phosphate [cytosol] + Phosphatidylethanolamine (dihexadecanoyl, n-C16:0) [periplasm]
   Genes: WP_078806939.1 or WP_078807377.1

32. Phosphatidylethanolamine transport via ABC system (n-C18:0, periplasm)
   ATP [cytosol] + H2O [cytosol] + Phosphatidylethanolamine (dioctadecanoyl, n-C18:0) [cytosol] → ADP [cytosol] + H+ [cytosol] + Phosphate [cytosol] + Phosphatidylethanolamine (dioctadecanoyl, n-C18:0) [periplasm]
   Genes: WP_078806939.1 or WP_078807377.1

33. Phosphatidylethanolamine transport via ABC system (n-C18:1, periplasm)
   ATP [cytosol] + H2O [cytosol] + Phosphatidylethanolamine (dioctadec-11-enoyl, n-C18:1) [cytosol] → ADP [cytosol] + H+ [cytosol] + Phosphate [cytosol] + Phosphatidylethanolamine (dioctadec-11-enoyl, n-C18:1) [periplasm]
   Genes: WP_078806939.1 or WP_078807377.1

34. Phosphatidylglycerophosphate transport via ABC system (n-C16:0, periplasm)
   ATP [cytosol] + H2O [cytosol] + Phosphatidylglycerophosphate (dihexadecanoyl, n-C16:0) [cytosol] → ADP [cytosol] + H+ [cytosol] + Phosphate [cytosol] + Phosphatidylglycerophosphate (dihexadecanoyl, n-C16:0) [periplasm]
   Genes: WP_078806939.1 or WP_078807377.1

35. L-serine via sodium symport (periplasm)
   Sodium [periplasm] + L-Serine [periplasm] → Sodium [cytosol] + L-Serine [cytosol]
   Genes: WP_078807245.1

36. L-threonine  via sodium symport (periplasm)
   Sodium [periplasm] + L-Threonine [periplasm] → Sodium [cytosol] + L-Threonine [cytosol]
   Genes: WP_078807245.1

37. Glutathione export via ABC system (cytoplasm to periplasm)
   ATP [cytosol] + Reduced glutathione [cytosol] + H2O [cytosol] → ADP [cytosol] + H+ [cytosol] + Phosphate [cytosol] + Reduced glutathione [periplasm]
   Genes: WP_078807444.1 or (WP_078806458.1 and WP_078808086.1)

38. Reduced glutathione via ABC system (periplasm)
   ATP [cytosol] + H2O [cytosol] + Reduced glutathione [periplasm] → ADP [cytosol] + Reduced glutathione [cytosol] + H+ [cytosol] + Phosphate [cytosol]

Subsystem: Transport, Inner Membrane